Phospholipid biosynthesis in Desulfurispirillum indicum S5

Genome GCF_000177635.2 (Other_Bacteria); 6 of 8 orthologous groups present.

- PlsC, 1-acyl-sn-glycerol-3-phosphate acyltransferase (COG0204; EC 2.3.1.51): SELIN_RS03385 (WP_198007117.1, 319 aa), SELIN_RS07780 (WP_041725984.1, 210 aa), SELIN_RS08090 (WP_013506177.1, 266 aa)
- CdsA, CDP-diglyceride synthetase (COG0575; EC 2.7.7.41): SELIN_RS14080 (WP_013506371.1, 260 aa)
- Cls, Phosphatidylserine/phosphatidylglycerophosphate/cardiolipin synthase (COG1502; EC 2.7.8.8): SELIN_RS07130 (WP_013505992.1, 206 aa), SELIN_RS13045 (WP_269493442.1, 429 aa)
- Psd, Phosphatidylserine decarboxylase (COG0688; EC 4.1.1.65): SELIN_RS01510 (WP_013504942.1, 216 aa)
- PgsA, Phosphatidylglycerophosphate synthase (COG0558; EC 2.7.8.5): SELIN_RS12055 (WP_013506924.1, 187 aa)
- PgpA, Phosphatidylglycerophosphatase A (COG1267; EC 3.1.3.27): SELIN_RS09380 (WP_013506425.1, 152 aa)
Not found in this genome: PlsB (COG2937), PgpB (COG0671)
